Organism: Triticum dicoccoides
Source: MapMan bin assignment (PLAZA 5.0)

Component SGF11 (2):
TRIDC1BG039050, TRIDC1AG033710

Component UBP22 (2):
TRIDC2AG072460, TRIDC2BG078660

Component SUS1/ENY2 (2):
TRIDC3AG060540, TRIDC3BG068530

MapMan bin: RNA biosynthesis > RNA polymerase II-dependent transcription > transcription co-activation > SAGA complex > DUB histone deubiquitinating module
Identifier: 15.3.4.3.2
Parent bin: RNA biosynthesis > RNA polymerase II-dependent transcription > transcription co-activation > SAGA complex
Child terms with annotated genes: RNA biosynthesis > RNA polymerase II-dependent transcription > transcription co-activation > SAGA complex > DUB histone deubiquitinating module > component SGF11 (2); RNA biosynthesis > RNA polymerase II-dependent transcription > transcription co-activation > SAGA complex > DUB histone deubiquitinating module > component UBP22 (2); RNA biosynthesis > RNA polymerase II-dependent transcription > transcription co-activation > SAGA complex > DUB histone deubiquitinating module > component SUS1/ENY2 (2)
